Organism: Digitaria exilis
Source: MapMan bin assignment (PLAZA 5.0)

Genes assigned to this bin (15):
Dexi9A01G0039550, Dexi5B01G0006730, Dexi6B01G0015590, Dexi9B01G0038540, Dexi3B01G0022330, Dexi4A01G0020770, Dexi1A01G0024870, Dexi6B01G0013690, Dexi5B01G0006770, Dexi4B01G0020170, Dexi5A01G0006070, Dexi5A01G0006050, Dexi5B01G0006750, Dexi5A01G0006080, Dexi6A01G0015450

MapMan bin: Chromatin organisation > chromatin structure > DNA wrapping > histone (H2B)
Identifier: 12.1.1.2
Parent bin: Chromatin organisation > chromatin structure > DNA wrapping
